Organism: Dehalobacter CF, genome GCF_000305815.1 (Clostridia); 3 of 5 orthologous groups of one pathway present.

- XapA, Purine nucleoside phosphorylase (COG0005; EC 2.4.2.1): DCF50_RS02635 (WP_015042548.1, 277 aa), DCF50_RS10685 (WP_015044193.1, 260 aa)
  (1) a purine D-ribonucleoside + phosphate = a purine nucleobase + alpha-D-ribose 1-phosphate. (2) a purine 2'-deoxy-D-ribonucleoside + phosphate = a purine nucleobase + 2-deoxy-alpha-D-ribose 1-phosphate
- Apt, Adenine/guanine phosphoribosyltransferases (COG0503; EC 2.4.2.7): DCF50_RS01600 (WP_015042332.1, 270 aa)
  AMP + diphosphate = 5-phospho-alpha-D-ribose 1-diphosphate + adenine
- HptA, Hypoxanthine-guanine phosphoribosyltransferase (COG0634; EC 2.4.2.8): DCF50_RS05775 (WP_015045226.1, 177 aa), DCF50_RS07845 (WP_015043658.1, 179 aa)
  IMP + diphosphate = hypoxanthine + 5-phospho-alpha-D-ribose 1-diphosphate
Not found in this genome: DeoD (COG0813), Hpt1 (COG2236)

Pathway or system: Purine salvage.
